UMP biosynthesis via salvage pathway in Gracilibacillus oryzae

Class: Pyrimidine metabolism. Proteins placed by automatic annotation (unreviewed entries).

Sub-pathway: UMP from uracil
Step 1 of 1: uracil phosphoribosyltransferase (EC 2.4.2.9). Genes: upp (F9U64_19420, A0A7C8GR28)
  UMP + diphosphate = 5-phospho-alpha-D-ribose 1-diphosphate + uracil [RHEA:13017]

Sub-pathway: UMP from uridine
Step 1 of 1: uridine/cytidine kinase (EC 2.7.1.48). Genes: udk (F9U64_18075, A0A7C8GR55)
  cytidine + ATP = CMP + ADP + H(+) [RHEA:24674]
  uridine + ATP = UMP + ADP + H(+) [RHEA:16825]
